Path2Models BMID000000140951: Alanine, aspartate and glutamate metabolism
Organism: Lodderomyces elongisporus (strain ATCC 11503 / CBS 2605 / JCM 1781 / NBRC 1676 / NRRL YB-4239)
29 reactions and 26 genes.
The model assigns no subsystems; reactions are grouped by the KEGG pathway of their KEGG reaction, so a group may be only a fragment of its pathway. Arrows are two-way because the pipeline did not curate directions.

1. 5-phosphoribosylamine:diphosphate phospho-alpha-D-ribosyltransferase (glutamate-amidating), EC 2.4.2.14
   H2O + L-glutamine zwitterion + 5-phosphoribosyl diphosphate <=> diphosphate(3-) + 5-phosphonato-D-ribosylaminium(1-) + L-glutamate  (intracellular)
   Genes: LELG_00871
   KEGG R01072

2. hydrogen-carbonate:L-glutamine amido-ligase (ADP-forming, carbamate-phosphorylating), EC 6.3.5.5
   H2O + 2 ATP + L-glutamine zwitterion + bicarbonate <=> 2 H(+) + carbamoyl phosphate(2-) + 2 ADP + L-glutamate + phosphate  (intracellular)
   Genes: LELG_00181 or LELG_03453 or LELG_04248
   KEGG R00575

3. carbamoyl-phosphate:L-aspartate carbamoyltransferase, EC 2.1.3.2
   H(+) + N-carbamoyl-L-aspartate(2-) + phosphate <=> carbamoyl phosphate(2-) + L-aspartate(1-)  (intracellular)
   Genes: LELG_03453
   KEGG R01397

4. IMP:L-aspartate ligase (GDP-forming), EC 6.3.4.4
   H(+) + IMP(2-) + L-aspartate(1-) + GTP <=> 2 H(+) + GDP(2-) + N(6)-(1,2-dicarboxylatoethyl)-AMP(4-) + phosphate  (intracellular)
   Genes: LELG_00479
   KEGG R01135

5. N6-(1,2-dicarboxyethyl)AMP AMP-lyase (fumarate-forming), EC 4.3.2.2
   AMP + fumarate(2-) <=> N(6)-(1,2-dicarboxylatoethyl)-AMP(4-)  (intracellular)
   Genes: LELG_03207
   KEGG R01083

6. L-aspartate:L-glutamine amido-ligase (AMP-forming), EC 6.3.5.4
   H2O + ATP + L-glutamine zwitterion + L-aspartate(1-) <=> H(+) + diphosphate(3-) + AMP + L-asparagine zwitterion + L-glutamate  (intracellular)
   Genes: LELG_02563 or LELG_05271
   KEGG R00578

7. L-Asparagine amidohydrolase, EC 3.5.1.1, 3.5.1.38, 3.5.5.4
   NH4(+) + L-aspartate(1-) <=> L-asparagine zwitterion + H2O  (intracellular)
   Genes: LELG_05271 or LELG_02563
   KEGG R00485

8. L-aspartate:ammonia ligase (AMP-forming), EC 6.3.1.1, 6.3.5.4
   H(+) + diphosphate(3-) + AMP + L-asparagine zwitterion <=> NH4(+) + ATP + L-aspartate(1-)  (intracellular)
   Genes: LELG_02563 or LELG_05271
   KEGG R00483

9. L-Aspartate:2-oxoglutarate aminotransferase, EC 2.6.1.1
   oxaloacetate + L-glutamate <=> 2-oxoglutarate + L-aspartate(1-)  (intracellular)
   Genes: LELG_00624 or LELG_03070
   KEGG R00355

10. L-Alanine:2-oxoglutarate aminotransferase, EC 2.6.1.2
   pyruvate + L-glutamate <=> 2-oxoglutarate + L-alanine zwitterion  (intracellular)
   Genes: LELG_02633 or LELG_04960
   KEGG R00258

11. L-Glutamate:NADP+ oxidoreductase (transaminating), EC 1.4.1.13
   H(+) + 2-oxoglutarate + L-glutamine zwitterion + NADPH <=> NADP(+) + 2 L-glutamate  (intracellular)
   Genes: LELG_00559 or LELG_01933 or LELG_04591
   KEGG R00114

12. L-glutamate:NAD+ oxidoreductase (transaminating), EC 1.4.1.14
   H(+) + NADH(2-) + 2-oxoglutarate + L-glutamine zwitterion <=> NAD(+) + 2 L-glutamate  (intracellular)
   Genes: LELG_00559 or LELG_01933 or LELG_04591
   KEGG R00093

13. L-glutamate:NAD+ oxidoreductase (deaminating), EC 1.4.1.2, 1.4.1.3, 1.4.1.4
   H2O + NAD(+) + L-glutamate <=> H(+) + NADH(2-) + NH4(+) + 2-oxoglutarate  (intracellular)
   Genes: LELG_01933 or LELG_04591 or LELG_00559
   KEGG R00243

14. L-Glutamate:NADP+ oxidoreductase (deaminating), EC 1.4.1.13, 1.4.1.2, 1.4.1.3, 1.4.1.4
   H2O + NADP(+) + L-glutamate <=> H(+) + NH4(+) + 2-oxoglutarate + NADPH  (intracellular)
   Genes: LELG_04591 or LELG_00559 or LELG_01933
   KEGG R00248

15. 4-aminobutanoate:2-oxoglutarate aminotransferase, EC 2.6.1.19
   4-oxobutanoate + L-glutamate <=> 4-aminobutanoate + 2-oxoglutarate  (intracellular)
   Genes: LELG_01027 or LELG_01273
   KEGG R01648

16. L-glutamate 1-carboxy-lyase (4-aminobutanoate-forming), EC 4.1.1.15, 4.1.1.19
   H(+) + L-glutamate <=> CO(2) + 4-aminobutanoate  (intracellular)
   Genes: LELG_00357 or LELG_02173
   KEGG R00261

17. 4-aminobutyrate transaminase (pyruvate dependent), EC 2.6.1.-, 2.6.1.96
   4-oxobutanoate + L-alanine zwitterion <=> 4-aminobutanoate + pyruvate  (intracellular)
   Genes: LELG_01027 or LELG_01273
   KEGG R10178

18. L-Alanine:glyoxylate aminotransferase, EC 2.6.1.44
   pyruvate + glycine <=> L-alanine zwitterion + glyoxylate  (intracellular)
   Genes: LELG_04960 or LELG_02633
   KEGG R00369

19. L-Alanine:NAD+ oxidoreductase (deaminating), EC 1.4.1.1
   H2O + L-alanine zwitterion + NAD(+) <=> H(+) + NADH(2-) + NH4(+) + pyruvate  (intracellular)
   Genes: LELG_02633 or LELG_04960
   KEGG R00396

20. Succinate-semialdehyde:NAD+ oxidoreductase, EC 1.2.1.16, 1.2.1.24
   2 H(+) + NADH(2-) + succinate(2-) <=> 4-oxobutanoate + H2O + NAD(+)  (intracellular)
   Genes: LELG_02632
   KEGG R00713

21. (S)-1-pyrroline-5-carboxylate:NAD+ oxidoreductase, EC 1.5.1.-, 1.5.1.12
   2 H2O + (S)-1-pyrroline-5-carboxylate + NAD(+) <=> H(+) + NADH(2-) + L-glutamate  (intracellular)
   Genes: LELG_03981
   KEGG R00707

22. L-Glutamate:ammonia ligase (ADP-forming), EC 6.3.1.2
   H(+) + L-glutamine zwitterion + ADP + phosphate <=> NH4(+) + ATP + L-glutamate  (intracellular)
   Genes: LELG_03466
   KEGG R00253

23. (S)-1-pyrroline-5-carboxylate:NADP+ oxidoreductase, EC 1.5.1.12
   2 H2O + (S)-1-pyrroline-5-carboxylate + NADP(+) <=> H(+) + NADPH + L-glutamate  (intracellular)
   Genes: LELG_03981
   KEGG R00708

24. L-glutamine:D-fructose-6-phosphate isomerase (deaminating), EC 2.6.1.16
   L-glutamine zwitterion + beta-D-fructofuranose 6-phosphate(2-) <=> 2-ammonio-2-deoxy-D-glucopyranose 6-phosphate(1-) + L-glutamate  (intracellular)
   Genes: LELG_02753 or LELG_03675
   KEGG R00768

25. L-Glutamine amidohydrolase, EC 1.4.1.13, 1.4.7.1, 3.5.1.2, 3.5.1.38, 4.3.3.6, 6.3.5.4, 6.3.5.5
   H2O + L-glutamine zwitterion <=> NH4(+) + L-glutamate  (intracellular)
   Genes: LELG_03466
   KEGG R00256

26. Succinate-semialdehyde:NADP+ oxidoreductase, EC 1.2.1.16, 1.2.1.79
   2 H(+) + succinate(2-) + NADPH <=> 4-oxobutanoate + H2O + NADP(+)  (intracellular)
   Genes: LELG_02632
   KEGG R00714

27. L-alanine:oxaloacetate aminotransferase, EC 2.6.1.12
   pyruvate + L-aspartate(1-) <=> L-alanine zwitterion + oxaloacetate  (intracellular)
   Genes: LELG_02633 or LELG_04960
   KEGG R00400

28. L-Citrulline:L-aspartate ligase (AMP-forming), EC 6.3.4.5
   H(+) + diphosphate(3-) + AMP + (N(omega)-L-arginino)succinate(1-) <=> L-citrulline zwitterion + ATP + L-aspartate(1-)  (intracellular)
   Genes: LELG_00525
   KEGG R01954

29. 2-(Nomega-L-arginino)succinate arginine-lyase (fumarate-forming), EC 4.3.2.1
   L-argininium(1+) + fumarate(2-) <=> (N(omega)-L-arginino)succinate(1-)  (intracellular)
   Genes: LELG_05173
   KEGG R01086